Propanoate metabolism in Streptomyces albus subsp albus NRRL B 1811
Subsystem of EMBL GEMs Streptomyces albus subsp albus NRRL B 1811, a genome-scale metabolic model of Streptomyces albus subsp albus NRRL B 1811. It holds 3 reactions and 9 genes.
The model file names no subsystems; reactions are grouped by the subsystem or pathway that their identifiers have in BiGG, VMH, KEGG or MetaCyc, so a group may be only a fragment of its pathway.

1. Acetyl-CoA synthase (propionate) (ACS2), EC 6.2.1.17
   ATP + CoA + Propionate (n-C3:0) -> AMP + Propanoyl-CoA + Diphosphate  (cytosol)
   Genes: NR995_RS06175 or acs or NR995_RS32460

2. Propionyl-CoA carboxylase (PPCOAC), EC 6.4.1.3
   ATP + Bicarbonate + Propanoyl-CoA -> ADP + H+ + (S)-Methylmalonyl-CoA + Phosphate  (cytosol)
   Genes: NR995_RS08840 or (WP_031175617.1 and WP_033229007.1) or (WP_031175617.1 and NR995_RS20930) or (WP_031176110.1 and WP_033229007.1)

3. (S)-Methylmalonate semialdehyde:NAD+ oxidoreductase (CoA-propanoylating) (MMTSAO), EC 1.2.1.27
   CoA + NAD+ + (S)-Methylmalonate semialdehyde -> CO2 + NADH + Propanoyl-CoA  (cytosol)
   Genes: NR995_RS21020

Genes: NR995_RS06175, acs, NR995_RS32460, NR995_RS21020, NR995_RS08840, WP_031175617.1, WP_033229007.1, NR995_RS20930, WP_031176110.1